L-leucine biosynthesis in Tersicoccus phoenicis

Class: Amino-acid biosynthesis. Proteins placed by automatic annotation (unreviewed entries).

Sub-pathway: L-leucine from 3-methyl-2-oxobutanoate
Step 1 of 4: 2-isopropylmalate synthase (EC 2.3.3.13). Genes: leuA (BKD30_05500, A0A1R1LER0)
  3-methyl-2-oxobutanoate + acetyl-CoA + H2O = (2S)-2-isopropylmalate + CoA + H(+) [RHEA:21524]
Step 2 of 4: 3-isopropylmalate dehydratase (EC 4.2.1.33). Genes: leuD (BKD30_01930, A0A1R1LLC3), leuC (BKD30_01925, A0A1R1LLC9)
  (2R,3S)-3-isopropylmalate = (2S)-2-isopropylmalate [RHEA:32287]
Step 4 of 4: branched-chain-amino-acid transaminase (EC 2.6.1.42). Genes: BKD30_01850 (A0A1R1LL59)
  L-leucine + 2-oxoglutarate = 4-methyl-2-oxopentanoate + L-glutamate [RHEA:18321]
  L-isoleucine + 2-oxoglutarate = (S)-3-methyl-2-oxopentanoate + L-glutamate [RHEA:24801]
  L-valine + 2-oxoglutarate = 3-methyl-2-oxobutanoate + L-glutamate [RHEA:24813]
